Organism: Oryza brachyantha
Source: MapMan bin assignment (PLAZA 5.0)

Genes assigned to this bin (1):
- OB06G25740

MapMan bin: Phytohormone action > brassinosteroid > perception and signal transduction > transcription factor (BES/BZR)
Identifier: 11.3.2.4
Parent bin: Phytohormone action > brassinosteroid > perception and signal transduction
